phaeogem Pylaiella littoralis: tetradecanoate biosynthesis (mitochondria)
Organism: Pylaiella littoralis
25 reactions and 22 genes.

- an acetoacetyl-[acp] + NADPH + H+ -> a (3R)-3-hydroxybutanoyl-[acp] + NADP+ in the cytosol. acetoacetyl-[acyl-carrier protein] reductase, encoded by (P_littoralis_Contig265_92_4) or (P_littoralis_Contig274_27_2) or (P_littoralis_Contig14_185_2) or (P_littoralis_Contig269_54_1) or (P_littoralis_Contig76_155_1) or (P_littoralis_Contig289_44_2) or (P_littoralis_Contig86_36_1) or (P_littoralis_Contig512_45_2) or (P_littoralis_Contig218_45_2) or (P_littoralis_Contig269_54_1 and P_littoralis_Contig28_194_5).
- a (3R)-3-hydroxybutanoyl-[acp] -> H2O + a (2E)-but-2-enoyl-[acp] in the cytosol. (3R)-3-hydroxybutanoyl-[acyl-carrier-protein] hydratase, encoded by P_littoralis_Contig116_20_1.
- a (2E)-but-2-enoyl-[acp] + NADPH + H+ -> a butanoyl-[acp] + NADP+ in the cytosol. crotonyl-[acyl-carrier protein] reductase (NADP), encoded by (P_littoralis_Contig234_32_1) or (P_littoralis_Contig490_31_1).
- a butanoyl-[acp] + malonyl-CoA + H+ -> CoA + a 3-oxohexanoyl-[acp] + CO2 in the cytosol. 3-oxo-hexanoyl-[acyl-carrier protein] synthase, encoded by (P_littoralis_Contig438_14_266) or (P_littoralis_Contig24_35_2) or (P_littoralis_Contig139_110_1) or (P_littoralis_Contig1091_10_3) or (P_littoralis_Contig641_13_2) or (P_littoralis_Contig1115_1_2).
- a 3-oxohexanoyl-[acp] + NADPH + H+ -> a (3R)-3-hydroxyhexanoyl-[acp] + NADP+ in the cytosol. 3-hydroxyhexanoyl-[acyl-carrier protein] reductase, encoded by (P_littoralis_Contig265_92_4) or (P_littoralis_Contig274_27_2) or (P_littoralis_Contig14_185_2) or (P_littoralis_Contig269_54_1) or (P_littoralis_Contig76_155_1) or (P_littoralis_Contig289_44_2) or (P_littoralis_Contig86_36_1) or (P_littoralis_Contig512_45_2) or (P_littoralis_Contig218_45_2) or (P_littoralis_Contig269_54_1 and P_littoralis_Contig28_194_5).
- a (3R)-3-hydroxyhexanoyl-[acp] -> a (2E)-hex-2-enoyl-[acp] + H2O in the cytosol. (3R)-3-Hydroxybutanoyl-[acyl-carrier-protein] hydro-lyase, encoded by P_littoralis_Contig116_20_1.
- a (2E)-hex-2-enoyl-[acp] + NADPH + H+ -> a hexanoyl-[acp] + NADP+ in the cytosol. trans hex-2-enoyl-[acp] reductase, encoded by (P_littoralis_Contig234_32_1) or (P_littoralis_Contig490_31_1).
- a hexanoyl-[acp] + H+ + malonyl-CoA -> CO2 + CoA + a 3-oxooctanoyl-[acp] in the cytosol. 3-oxo-octanoyl-[acyl-carrier protein] synthase, encoded by (P_littoralis_Contig438_14_266) or (P_littoralis_Contig24_35_2) or (P_littoralis_Contig139_110_1) or (P_littoralis_Contig1091_10_3) or (P_littoralis_Contig641_13_2) or (P_littoralis_Contig1115_1_2).
- a 3-oxooctanoyl-[acp] + NADPH + H+ -> a (3R)-3-hydroxyoctanoyl-[acp] + NADP+ in the cytosol. 3-oxo-octanoyl-[acyl-carrier protein] reductase, encoded by (P_littoralis_Contig76_155_1) or (P_littoralis_Contig274_27_2) or (P_littoralis_Contig269_54_1) or (P_littoralis_Contig265_92_4) or (P_littoralis_Contig14_185_2) or (P_littoralis_Contig86_36_1) or (P_littoralis_Contig512_45_2) or (P_littoralis_Contig218_45_2) or (P_littoralis_Contig269_54_1 and P_littoralis_Contig28_194_5) or (P_littoralis_Contig289_44_2).
- a (3R)-3-hydroxyoctanoyl-[acp] -> a (2E)-oct-2-enoyl-[acp] + H2O in the cytosol. (3R)-3-hydroxyoctanoyl-[acyl-carrier protein] hydro-lyase (oct-2-enoyl-[acyl-carrier protein]-forming), encoded by P_littoralis_Contig116_20_1.
- a (2E)-oct-2-enoyl-[acp] + H+ + NADPH -> an octanoyl-[acp] + NADP+ in the cytosol. trans oct-2-enoyl-[acyl-carrier protein] reductase, encoded by (P_littoralis_Contig234_32_1) or (P_littoralis_Contig490_31_1).
- malonyl-CoA + H+ + an octanoyl-[acp] -> a 3-oxodecanoyl-[acp] + CoA + CO2 in the cytosol. 3-oxo-decanoyl-[acyl-carrier protein] synthase, encoded by (P_littoralis_Contig438_14_266) or (P_littoralis_Contig24_35_2) or (P_littoralis_Contig139_110_1) or (P_littoralis_Contig1091_10_3) or (P_littoralis_Contig641_13_2) or (P_littoralis_Contig1115_1_2).
- H+ + a 3-oxodecanoyl-[acp] + NADPH -> a (3R)-3-hydroxydecanoyl-[acp] + NADP+ in the cytosol. 3-oxo-decanoyl-[acyl-carrier protein] reductase, encoded by (P_littoralis_Contig269_54_1) or (P_littoralis_Contig76_155_1) or (P_littoralis_Contig289_44_2) or (P_littoralis_Contig265_92_4) or (P_littoralis_Contig274_27_2) or (P_littoralis_Contig14_185_2) or (P_littoralis_Contig86_36_1) or (P_littoralis_Contig512_45_2) or (P_littoralis_Contig218_45_2) or (P_littoralis_Contig269_54_1 and P_littoralis_Contig28_194_5).
- a (3R)-3-hydroxydecanoyl-[acp] -> a (2E)-dec-2-enoyl-[acp] + H2O in the cytosol. (3R)-3-hydroxydecanoyl-[acyl-carrier protein] hydro-lyase, encoded by P_littoralis_Contig116_20_1.
- a (2E)-dec-2-enoyl-[acp] + NADPH + H+ -> a decanoyl-[acp] + NADP+ in the cytosol. trans-Δ2-decenoyl-[acp]reductase, encoded by (P_littoralis_Contig234_32_1) or (P_littoralis_Contig490_31_1).
- H+ + a decanoyl-[acp] + malonyl-CoA -> a 3-oxododecanoyl-[acp] + CO2 + CoA in the cytosol. 3-oxo-dodecanoyl-[acyl-carrier protein] synthase, encoded by (P_littoralis_Contig438_14_266) or (P_littoralis_Contig24_35_2) or (P_littoralis_Contig139_110_1) or (P_littoralis_Contig1091_10_3) or (P_littoralis_Contig641_13_2) or (P_littoralis_Contig1115_1_2).
- a 3-oxododecanoyl-[acp] + NADPH + H+ -> a (3R)-3-hydroxydodecanoyl-[acp] + NADP+ in the cytosol. 3-oxo-dodecanoyl-[acyl-carrier protein] reductase, encoded by (P_littoralis_Contig269_54_1) or (P_littoralis_Contig265_92_4) or (P_littoralis_Contig86_36_1) or (P_littoralis_Contig274_27_2) or (P_littoralis_Contig76_155_1) or (P_littoralis_Contig14_185_2) or (P_littoralis_Contig512_45_2) or (P_littoralis_Contig218_45_2) or (P_littoralis_Contig269_54_1 and P_littoralis_Contig28_194_5) or (P_littoralis_Contig289_44_2).
- a (3R)-3-hydroxydodecanoyl-[acp] -> a (2E)-dodec-2-enoyl-[acp] + H2O in the cytosol. (3R)-3-Hydroxybutanoyl-[acyl-carrier-protein] hydro-lyase, encoded by P_littoralis_Contig116_20_1.
- a (2E)-dodec-2-enoyl-[acp] + NADPH + H+ -> a dodecanoyl-[acp] + NADP+ in the cytosol. trans dodec-2-enoyl-[acyl-carrier protein] reductase, encoded by (P_littoralis_Contig234_32_1) or (P_littoralis_Contig490_31_1).
- a dodecanoyl-[acp] + H2O -> a soluble [acyl-carrier protein] + laurate + H+ in the cytosol. Dodecanoyl-[acyl-carrier-protein] hydrolase, encoded by (P_littoralis_Contig23_93_1) or (P_littoralis_Contig67_5_3) or (P_littoralis_Contig23_94_1) or (P_littoralis_Contig23_93_1 and P_littoralis_Contig23_94_1).
- a dodecanoyl-[acp] + malonyl-CoA + H+ -> a 3-oxotetradecanoyl-[acp] + CO2 + CoA in the cytosol. 3-oxo-meristoyl-[acyl-carrier protein] synthase, encoded by (P_littoralis_Contig438_14_266) or (P_littoralis_Contig24_35_2) or (P_littoralis_Contig139_110_1) or (P_littoralis_Contig1091_10_3) or (P_littoralis_Contig641_13_2) or (P_littoralis_Contig1115_1_2).
- a 3-oxotetradecanoyl-[acp] + NADPH + H+ -> a (3R)-3-hydroxytetradecanoyl-[acp] + NADP+ in the cytosol. 3-oxo-meristoyl-[acyl-carrier protein] reductase, encoded by (P_littoralis_Contig269_54_1) or (P_littoralis_Contig76_155_1) or (P_littoralis_Contig289_44_2) or (P_littoralis_Contig265_92_4) or (P_littoralis_Contig274_27_2) or (P_littoralis_Contig14_185_2) or (P_littoralis_Contig86_36_1) or (P_littoralis_Contig512_45_2) or (P_littoralis_Contig218_45_2) or (P_littoralis_Contig269_54_1 and P_littoralis_Contig28_194_5).
- a (3R)-3-hydroxytetradecanoyl-[acp] -> a (2E)-tetradec-2-enoyl-[acp] + H2O in the cytosol. (3R)-3-Hydroxypalmitoyl-[acyl-carrier-protein] hydro-lyase, encoded by P_littoralis_Contig116_20_1.
- a (2E)-tetradec-2-enoyl-[acp] + NADPH + H+ -> a myristoyl-[acp] + NADP+ in the cytosol. trans tetradec-2-enoyl-[acyl-carrier-protein] reductase, encoded by (P_littoralis_Contig234_32_1) or (P_littoralis_Contig490_31_1).
- a myristoyl-[acp] + H2O -> a soluble [acyl-carrier protein] + tetradecanoate + H+ in the cytosol. myristoyl-ACP hydrolase activity, encoded by (P_littoralis_Contig67_5_3) or (P_littoralis_Contig23_93_1) or (P_littoralis_Contig23_94_1) or (P_littoralis_Contig23_93_1 and P_littoralis_Contig23_94_1).

Genes: P_littoralis_Contig23_93_1, P_littoralis_Contig67_5_3, P_littoralis_Contig23_94_1, P_littoralis_Contig116_20_1, P_littoralis_Contig265_92_4, P_littoralis_Contig274_27_2, P_littoralis_Contig14_185_2, P_littoralis_Contig269_54_1, P_littoralis_Contig76_155_1, P_littoralis_Contig289_44_2, P_littoralis_Contig86_36_1, P_littoralis_Contig512_45_2, P_littoralis_Contig218_45_2, P_littoralis_Contig28_194_5, P_littoralis_Contig234_32_1, P_littoralis_Contig490_31_1, P_littoralis_Contig438_14_266, P_littoralis_Contig24_35_2, P_littoralis_Contig139_110_1, P_littoralis_Contig1091_10_3, P_littoralis_Contig641_13_2, P_littoralis_Contig1115_1_2